Mannose type O-glycan biosynthesis - Chaetura pelagica (chimney swift)
KEGG pathway cpea00515
Organism: Chaetura pelagica (chimney swift) (Eukaryotes > Animals > Birds > other Neoaves)
The steps and any description are KEGG's general ones. This genome's genes are matched to them by orthology.
Class: Metabolism > Glycan biosynthesis and metabolism

Biosynthesis of mammalian O-mannosyl glycans is initiated by the transfer of mannose from mannose-P-Dol to serine or threonine residue, followed by extensions with N-acetylglucosamine (GlcNAc) and galactose (Gal) to generate core M1, M2 and M3 glycans. Core M1 and M2 glycans can then be further attached by fucose residues, sialic acid terminals and sulfatded glucuroinc acid terminals. Core M3 glycan is involved in the synthesis of alpha-dystroglycan, a heavily glycosylated protein found in muscle and brain tissues. Core M3 glycan contains a tandem repeat of ribitol 5-phosphate (Rbo5P) and -alpha3-GlcA-beta3-Xyl- repeating structures. Defects of genes encoding core glycans and modified core M3 glycans are associated with various congenital diseases, such as muscular dystrophies caused by reduced O-mannosylation of alpha-dystroglycan in skeletal muscles.

O-glycan biosynthesis, mannose type (core M3) (module M00872, partly present)
1. Dolichyl phosphate D-mannose + [Protein]-L-serine => (Man)1 (Ser/Thr)1. Dolichyl phosphate D-mannose + [Protein]-L-serine <=> Dolichyl phosphate + G13027 (R07620, EC 2.4.1.109). Catalysed by dolichyl-phosphate-mannose-protein mannosyltransferase: POMT1 (104389832), POMT2 (104385449).
2. (Man)1 (Ser/Thr)1 => (GlcNAc)1 (Man)1 (Ser/Thr)1. UDP-N-acetyl-D-glucosamine + G13027 <=> UDP + G13087 (R11407, EC 2.4.1.312). Catalysed by protein O-mannose beta-1,4-N-acetylglucosaminyltransferase: POMGNT2 (104397524).
3. (GlcNAc)1 (Man)1 (Ser/Thr)1 => O-mannose core M3. G13087 + UDP-N-acetyl-D-galactosamine <=> O-mannose core M3 + UDP (R12292, EC 2.4.1.313). Catalysed by beta-1,3-N-acetylgalactosaminyltransferase 2: B3GALNT2 (104388703).
4. O-mannose core M3 => Phospho-core M3. O-mannose core M3 + ATP <=> Phospho-core M3 + ADP (R12293, EC 2.7.1.183). Catalysed by glycoprotein-mannosyl O6-kinase: POMK (104398867).
5. New starting compound: CTP + D-Ribitol 5-phosphate => CDP-ribitol. CTP + D-Ribitol 5-phosphate <=> Diphosphate + CDP-ribitol (R02921, EC 2.7.7.40). Catalysed by D-ribitol-5-phosphate cytidylyltransferase: CRPPA (104386348).
6. CDP-ribitol + Phospho-core M3 => (GalNAc)1 (GlcNAc)1 (Man)1 (Rib-ol)1 (P)2 (Ser/Thr)1. Phospho-core M3 + CDP-ribitol <=> G13093 + CMP (R12294, EC 2.7.8.-). Catalysed by fukutin: FKTN (104389198).
7. (GalNAc)1 (GlcNAc)1 (Man)1 (Rib-ol)1 (P)2 (Ser/Thr)1 => (GalNAc)1 (GlcNAc)1 (Man)1 (Rib-ol)2 (P)3 (Ser/Thr)1. Reaction R12295. No gene is listed for this step.
8. (GalNAc)1 (GlcNAc)1 (Man)1 (Rib-ol)2 (P)3 (Ser/Thr)1 => (GalNAc)1 (GlcNAc)1 (Man)1 (Rib-ol)2 (Xyl)1 (P)3 (Ser/Thr)1. UDP-D-xylose + G13094 <=> UDP + G13095 (R12244, EC 2.4.2.61). Catalysed by alpha-dystroglycan beta1,4-xylosyltransferase: RXYLT1 (104388854).
9. (GalNAc)1 (GlcNAc)1 (Man)1 (Rib-ol)2 (Xyl)1 (P)3 (Ser/Thr)1 => (GalNAc)1 (GlcA)1 (GlcNAc)1 (Man)1 (Rib-ol)2 (Xyl)1 (P)3 (Ser/Thr)1. Reaction R12296. No gene is listed for this step.
10. (GalNAc)1 (GlcA)1 (GlcNAc)1 (Man)1 (Rib-ol)2 (Xyl)1 (P)3 (Ser/Thr)1 => (GalNAc)1 (GlcA)1 (GlcNAc)1 (Man)1 (Rib-ol)2 (Xyl)2 (P)3 (Ser/Thr)1. G13096 + UDP-D-xylose <=> G13097 + UDP (R12297, EC 2.4.2.-). Catalysed by glycosyltransferase-like protein LARGE: LARGE2 (104390458), LARGE1 (104395998).
11. (GalNAc)1 (GlcA)1 (GlcNAc)1 (Man)1 (Rib-ol)2 (Xyl)2 (P)3 (Ser/Thr)1 => (GalNAc)1 (GlcA)2 (GlcNAc)1 (Man)1 (Rib-ol)2 (Xyl)2 (P)3 (Ser/Thr)1. G13097 + UDP-D-glucuronate <=> G13098 + UDP (R12298, EC 2.4.1.-). Catalysed by glycosyltransferase-like protein LARGE: LARGE2, LARGE1.

Further reactions
* (Man)1 (Ser/Thr)1 => (GlcNAc)1 (Man)1 (Ser/Thr)1. UDP-N-acetyl-D-glucosamine + G13027 <=> UDP + G13026 (R07619, EC 2.4.1.-). Catalysed by beta-1,2-N-acetylglucosaminyltransferase: POMGNT1 (104396686).
* (GlcNAc)1 (Man)1 (Ser/Thr)1 => (GlcNAc)2 (Man)1 (Ser/Thr)1. UDP-N-acetyl-D-glucosamine + G13026 <=> UDP + G13028 (R07621, EC 2.4.1.-). Catalysed by mannosyl alpha-1,6-glycoprotein beta-1,6-N-acetyl-glucosaminyltransferase, isozyme B: MGAT5B (104387777).

Other genes on the map
* B4GALT1 (104391690): beta-1,4-galactosyltransferase 1 [K07966; EC 2.4.1.22, 2.4.1.90, 2.4.1.38, 2.4.1.-]
* B4GALT2 (104396703): beta-1,4-galactosyltransferase 2 [K07967; EC 2.4.1.22, 2.4.1.90, 2.4.1.38, 2.4.1.-]
* 104389260: beta-1,4-galactosyltransferase 3-like [K07968; EC 2.4.1.90, 2.4.1.38, 2.4.1.-]
* ST3GAL3 (104396707): CMP-N-acetylneuraminate-beta-1,4-galactoside alpha-2,3-sialyltransferase isoform X1 [K00781; EC 2.4.3.6]
* 104389261: galactosylgalactosylxylosylprotein 3-beta-glucuronosyltransferase 1-like [K00735; EC 2.4.1.135]
* B3GAT1 (104393391): LOW QUALITY PROTEIN: galactosylgalactosylxylosylprotein 3-beta-glucuronosyltransferase 1 [K00735; EC 2.4.1.135]
* CHST10 (104392064): carbohydrate sulfotransferase 10 [K09674; EC 2.8.2.-]
* FUT9 (104396472): alpha-(1,3)-fucosyltransferase 9 [K03663; EC 2.4.1.152]
